Bacterial invasion of epithelial cells - Burkholderia mallei NCTC 10247
KEGG pathway bmaz05100
Organism: Burkholderia mallei NCTC 10247 (Prokaryotes > Bacteria > Betaproteobacteria > Burkholderia)
Genes are placed on KEGG's reference pathway by orthology. The organism may not use every step.
Class: Human Diseases > Infectious disease: bacterial

Genes:
- BM44_4989: type III effector protein IpaD/SipD/SspD [K13287]
- BM44_4991: type III secretion target, IpaC/SipC family protein [K13286]
- bipB (BM44_4992): translocator protein BipB [K13285]
- bopE (BM44_4985): guanine nucleotide exchange factor BopE [K13741]
